# Coenzyme metabolism > NAD/NADP biosynthesis > de-novo pathway > quinolinate synthase

Organism: Arabidopsis thaliana
Source: MapMan bin assignment (PLAZA 5.0)

Genes assigned to this bin (1):
- QS (quinolinate synthase)

Identifier: 7.9.1.2
Parent bin: Coenzyme metabolism > NAD/NADP biosynthesis > de-novo pathway
